(R)-pantothenate biosynthesis in Burkholderia plantarii

Class: Cofactor biosynthesis. Proteins placed by automatic annotation (unreviewed entries).

Sub-pathway: (R)-pantoate from 3-methyl-2-oxobutanoate
Step 1 of 2: 3-methyl-2-oxobutanoate hydroxymethyltransferase (EC 2.1.2.11). Genes: panB (BGL_1c06220, A0A0B6RP63)
  (6R)-5,10-methylene-5,6,7,8-tetrahydrofolate + 3-methyl-2-oxobutanoate + H2O = 2-dehydropantoate + (6S)-5,6,7,8-tetrahydrofolate [RHEA:11824]
Step 2 of 2: 2-dehydropantoate 2-reductase (EC 1.1.1.169). Genes: panE (BGL_1c30460, A0A0B6RQA7), panE3 (BGL_2c11250, A0A0B6S0M0), panE1 (BGL_2c02380, A0A0B6S1U8), panE2 (BGL_2c10520, A0A0B6S760), panE5 (BGL_2c20460, A0A0B6S9Z2), panE4 (BGL_2c19570, A0A0B6SCP0)
  (R)-pantoate + NADP(+) = 2-dehydropantoate + NADPH + H(+) [RHEA:16233]

Sub-pathway: beta-alanine from L-aspartate
Step 1 of 1: aspartate 1-decarboxylase (EC 4.1.1.11). Genes: panD (BGL_1c29600, A0A0B6RQ39)
  L-aspartate + H(+) = beta-alanine + CO2 [RHEA:19497]

Sub-pathway: (R)-pantothenate from (R)-pantoate and beta-alanine
Step 1 of 1: pantoate--beta-alanine ligase (AMP-forming) (EC 6.3.2.1). Genes: panC (BGL_1c29590, A0A0B6S5B7)
  (R)-pantoate + beta-alanine + ATP = (R)-pantothenate + AMP + diphosphate + H(+) [RHEA:10912]
